L-cysteine biosynthesis in Aliidiomarina haloalkalitolerans

Class: Amino-acid biosynthesis. Proteins placed by automatic annotation (unreviewed entries).

Sub-pathway: L-cysteine from L-serine
Step 2 of 2: cysteine synthase (EC 2.5.1.47). Genes: cysK (CWE06_09220, A0A432VS86)
  O-acetyl-L-serine + hydrogen sulfide = L-cysteine + acetate [RHEA:14829]
